Terpenoid backbone biosynthesis - Pyrococcus woesei
KEGG pathway pwe00900
Organism: Pyrococcus woesei (Prokaryotes > Archaea > Methanobacteriota > Pyrococcus)
Genes are placed on KEGG's reference pathway by orthology. The organism may not use every step.
Only part of this genome's gene assignments is listed here.
Class: Metabolism > Metabolism of terpenoids and polyketides

Terpenoids, also known as isoprenoids, are a large class of natural products consisting of isoprene (C5) units. There are two biosynthetic pathways, the mevalonate pathway and the non-mevalonate pathway or the MEP/DOXP pathway, for the terpenoid building blocks: isopentenyl diphosphate (IPP) and dimethylallyl diphosphate (DMAPP). The action of prenyltransferases then generates higher-order building blocks: geranyl diphosphate (GPP), farsenyl diphosphate (FPP), and geranylgeranyl diphosphate (GGPP), which are the precursors of monoterpenoids (C10), sesquiterpenoids (C15), and diterpenoids (C20), respectively. Condensation of these building blocks gives rise to the precursors of sterols (C30) and carotenoids (C40). The MEP/DOXP pathway is absent in higher animals and fungi, but in green plants the MEP/DOXP and mevalonate pathways co-exist in separate cellular compartments. The MEP/DOXP pathway, operating in the plastids, is responsible for the formation of essential oil monoterpenes and linalyl acetate, some sesquiterpenes, diterpenes, and carotenoids and phytol. The mevalonate pathway, operating in the cytosol, gives rise to triterpenes, sterols, and most sesquiterpenes.

C10-C20 isoprenoid biosynthesis, bacteria (module M00364, complete in this genome):
1. Dimethylallyl diphosphate + Isopentenyl diphosphate => Geranyl diphosphate. Dimethylallyl diphosphate + Isopentenyl diphosphate <=> Diphosphate + Geranyl diphosphate (R01658, EC 2.5.1.1). Catalysed by geranylgeranyl diphosphate synthase, type I: ACMFNG_08160.
2. Geranyl diphosphate + Isopentenyl diphosphate => trans,trans-Farnesyl diphosphate. Geranyl diphosphate + Isopentenyl diphosphate <=> Diphosphate + trans,trans-Farnesyl diphosphate (R02003, EC 2.5.1.10). Catalysed by geranylgeranyl diphosphate synthase, type I: ACMFNG_08160.
3. trans,trans-Farnesyl diphosphate + Isopentenyl diphosphate => Geranylgeranyl diphosphate. trans,trans-Farnesyl diphosphate + Isopentenyl diphosphate <=> Diphosphate + Geranylgeranyl diphosphate (R02061, EC 2.5.1.29). Catalysed by geranylgeranyl diphosphate synthase, type I: ACMFNG_08160.

Further reactions:
(S)-3-Hydroxy-3-methylglutaryl-CoA => (R)-Mevalonate. (R)-Mevalonate + CoA + 2 NADP+ <=> (S)-3-Hydroxy-3-methylglutaryl-CoA + 2 NADPH + 2 H+ (R02082, EC 1.1.1.34). Catalysed by hydroxymethylglutaryl-CoA reductase (NADPH): hmgA (ACMFNG_01840).
(R)-Mevalonate => (R)-5-Phosphomevalonate. ATP + (R)-Mevalonate <=> ADP + (R)-5-Phosphomevalonate (R02245, EC 2.7.1.36). Catalysed by mevalonate kinase: ACMFNG_00815.
Isopentenyl diphosphate <=> Dimethylallyl diphosphate (R01123, EC 5.3.3.2). Catalysed by isopentenyl-diphosphate Delta-isomerase: fni (ACMFNG_06925).

Modules complete in this genome:
C10-C20 isoprenoid biosynthesis, bacteria (M00364)
C10-C20 isoprenoid biosynthesis, archaea (M00365)
C5 isoprenoid biosynthesis, mevalonate pathway, archaea (M00849)
